# Nutrient uptake > phosphorus assimilation > phosphate signalling > regulatory protein (SPX)

Organism: Chara braunii
Source: MapMan bin assignment (PLAZA 5.0)

Genes assigned to this bin (2):
- CBR_g52290
- CBR_g55079

Identifier: 25.3.1.2
Parent bin: Nutrient uptake > phosphorus assimilation > phosphate signalling
